Riboflavin metabolism - Corynebacterium suedekumii
KEGG pathway csue00740
Organism: Corynebacterium suedekumii (Prokaryotes > Bacteria > Actinomycetota > Corynebacterium)
Projected from a reference pathway through KEGG orthologs, so not all of it need apply to this organism.
Class: Metabolism > Metabolism of cofactors and vitamins

Riboflavin biosynthesis, plants and bacteria, GTP => riboflavin/FMN/FAD (module M00125, partly present):
Step 1: GTP => 2,5-Diamino-6-(5-phospho-D-ribosylamino)pyrimidin-4(3H)-one. GTP + 4 H2O <=> Formate + 2,5-Diamino-6-(5-phospho-D-ribosylamino)pyrimidin-4(3H)-one + 2 Orthophosphate (R00425, EC 3.5.4.25). Catalysed by 3,4-dihydroxy 2-butanone 4-phosphate synthase / GTP cyclohydrolase II: QP029_11375.
Step 2: 2,5-Diamino-6-(5-phospho-D-ribosylamino)pyrimidin-4(3H)-one => 5-Amino-6-(5'-phosphoribosylamino)uracil. 2,5-Diamino-6-(5-phospho-D-ribosylamino)pyrimidin-4(3H)-one + H2O <=> 5-Amino-6-(5'-phosphoribosylamino)uracil + Ammonia (R03459, EC 3.5.4.26). Catalysed by diaminohydroxyphosphoribosylaminopyrimidine deaminase / 5-amino-6-(5-phosphoribosylamino)uracil reductase: ribD (QP029_11385).
Step 3: 5-Amino-6-(5'-phosphoribosylamino)uracil => 5-Amino-6-(5'-phospho-D-ribitylamino)uracil. 5-Amino-6-(5'-phospho-D-ribitylamino)uracil + NADP+ <=> 5-Amino-6-(5'-phosphoribosylamino)uracil + NADPH + H+ (R03458, EC 1.1.1.193). Catalysed by diaminohydroxyphosphoribosylaminopyrimidine deaminase / 5-amino-6-(5-phosphoribosylamino)uracil reductase: ribD.
Step 4: 5-Amino-6-(5'-phospho-D-ribitylamino)uracil => 5-Amino-6-(1-D-ribitylamino)uracil. Reaction R07280. No gene is listed for this step.
Step 5: New starting compound: D-Ribulose 5-phosphate => L-3,4-Dihydroxybutan-2-one 4-phosphate. D-Ribulose 5-phosphate <=> L-3,4-Dihydroxybutan-2-one 4-phosphate + Formate (R07281, EC 4.1.99.12). Catalysed by 3,4-dihydroxy 2-butanone 4-phosphate synthase / GTP cyclohydrolase II: QP029_11375.
Step 6: 5-Amino-6-(1-D-ribitylamino)uracil + L-3,4-Dihydroxybutan-2-one 4-phosphate => 6,7-Dimethyl-8-(D-ribityl)lumazine. 5-Amino-6-(1-D-ribitylamino)uracil + L-3,4-Dihydroxybutan-2-one 4-phosphate <=> 6,7-Dimethyl-8-(D-ribityl)lumazine + 2 H2O + Orthophosphate (R04457, EC 2.5.1.78). Catalysed by 6,7-dimethyl-8-ribityllumazine synthase: ribH (QP029_11370).
Step 7: 6,7-Dimethyl-8-(D-ribityl)lumazine => Riboflavin. 2 6,7-Dimethyl-8-(D-ribityl)lumazine <=> Riboflavin + 5-Amino-6-(1-D-ribitylamino)uracil (R00066, EC 2.5.1.9). Catalysed by riboflavin synthase: QP029_11380.
Step 8: Riboflavin => FMN. ATP + Riboflavin <=> ADP + FMN (R00549, EC 2.7.1.26). Catalysed by riboflavin kinase / FMN adenylyltransferase: QP029_12315.
Step 9: FMN => FAD. ATP + FMN <=> Diphosphate + FAD (R00161, EC 2.7.7.2). Catalysed by riboflavin kinase / FMN adenylyltransferase: QP029_12315.

Further reactions:
FMN => Reduced FMN. Reduced FMN + NADP+ <=> FMN + NADPH + H+ (R05706, EC 1.5.1.38). Catalysed by FMN reductase: QP029_11605.

Compounds on the reference map, across all species:
FAD; GTP; FMN; D-Ribulose 5-phosphate; Dimethylallyl diphosphate; Riboflavin; Ribitol; Reduced riboflavin; 5-Amino-6-(5'-phosphoribosylamino)uracil; 2,5-Diamino-6-(5-phospho-D-ribosylamino)pyrimidin-4(3H)-one; FADH2; Prenol; Lumichrome; Reduced FMN; Dimethylbenzimidazole; 6,7-Dimethyl-8-(D-ribityl)lumazine; 5-Amino-6-(5'-phospho-D-ribitylamino)uracil; 5-Amino-6-(1-D-ribitylamino)uracil; 7-Hydroxy-6-methyl-8-ribityllumazine; L-3,4-Dihydroxybutan-2-one 4-phosphate; 2-Amino-5-formylamino-6-(5-phospho-D-ribosylamino)pyrimidin-4(3H)-one; 2,5-Diamino-6-(5-phospho-D-ribitylamino)pyrimidin-4(3H)-one; Dimethylallyl phosphate; Prenylated FMNH2

Related pathways:
Pentose phosphate pathway; Pentose and glucuronate interconversions; Purine metabolism; Porphyrin metabolism; Terpenoid backbone biosynthesis
